Pathway: Ubiquinone and other terpenoid-quinone biosynthesis - Protaetiibacter larvae
KEGG pathway lyk00130
Organism: Protaetiibacter larvae (Prokaryotes > Bacteria > Actinomycetota > Protaetiibacter)
The steps and any description are KEGG's general ones. This genome's genes are matched to them by orthology.
Class: Metabolism > Metabolism of cofactors and vitamins

Ubiquinone (UQ), also called coenzyme Q, and plastoquinone (PQ) are electron carriers in oxidative phosphorylation and photosynthesis, respectively. The quinoid nucleus of ubiquinone is derived from the shikimate pathway; 4-hydroxybenzoate is directly formed from chorismate in bacteria, while it can be formed from either chorismate or tyrosine in yeast. The following biosynthesis of terpenoid moiety involves reactions of prenylation, decarboxylation, and three hydroxylations alternating with three methylations. The order of these reactions are somewhat different between bacteria and yeast. Phylloquinone (vitamin K1), menaquinone (vitamin K2), and tocopherol (vitamin E) are fat-soluble vitamins. Phylloquinone is a compound present in all photosynthetic plants serving as a cofactor for photosystem I-mediated electron transport. Menaquinone is an obligatory component of the electron-transfer pathway in bacteria.

Menaquinone biosynthesis, chorismate (+ polyprenyl-PP) => menaquinol (module M00116, partly present)
1. Chorismate <=> Isochorismate (R01717, EC 5.4.4.2). Catalysed by menaquinone-specific isochorismate synthase: FLP23_01555.
2. Isochorismate => 2-Succinyl-5-enolpyruvyl-6-hydroxy-3-cyclohexene-1-carboxylate. Isochorismate + 2-Oxoglutarate <=> 2-Succinyl-5-enolpyruvyl-6-hydroxy-3-cyclohexene-1-carboxylate + CO2 (R08165, EC 2.2.1.9). Catalysed by 2-succinyl-5-enolpyruvyl-6-hydroxy-3-cyclohexene-1-carboxylate synthase: menD (FLP23_01565).
3. 2-Succinyl-5-enolpyruvyl-6-hydroxy-3-cyclohexene-1-carboxylate => (1R,6R)-6-Hydroxy-2-succinylcyclohexa-2,4-diene-1-carboxylate. Reaction R08166. No gene is listed for this step.
4. (1R,6R)-6-Hydroxy-2-succinylcyclohexa-2,4-diene-1-carboxylate => 2-Succinylbenzoate. 2-Succinylbenzoate + H2O <=> (1R,6R)-6-Hydroxy-2-succinylcyclohexa-2,4-diene-1-carboxylate (R04031, EC 4.2.1.113). Catalysed by o-succinylbenzoate synthase: FLP23_01605.
5. 2-Succinylbenzoate => 2-Succinylbenzoyl-CoA. ATP + 2-Succinylbenzoate + CoA <=> AMP + Diphosphate + 2-Succinylbenzoyl-CoA (R04030, EC 6.2.1.26). Catalysed by o-succinylbenzoate---CoA ligase: FLP23_01585.
6. 2-Succinylbenzoyl-CoA <=> 1,4-Dihydroxy-2-naphthoyl-CoA. 2-Succinylbenzoyl-CoA <=> 1,4-Dihydroxy-2-naphthoyl-CoA + H2O (R07263, EC 4.1.3.36). Catalysed by naphthoate synthase: FLP23_01590.
7. 1,4-Dihydroxy-2-naphthoyl-CoA => 1,4-Dihydroxy-2-naphthoate. Reaction R07262. No gene is listed for this step.
8. 1,4-Dihydroxy-2-naphthoate + all-trans-Polyprenyl diphosphate => Demethylmenaquinol. all-trans-Polyprenyl diphosphate + 1,4-Dihydroxy-2-naphthoate <=> Demethylmenaquinol + Diphosphate + CO2 (R10757, EC 2.5.1.74). Catalysed by 1,4-dihydroxy-2-naphthoate polyprenyltransferase: FLP23_01580.
9. Demethylmenaquinol => Menaquinol. Demethylmenaquinol + S-Adenosyl-L-methionine <=> Menaquinol + S-Adenosyl-L-homocysteine (R09736, EC 2.1.1.163). Catalysed by demethylmenaquinone methyltransferase / 2-methoxy-6-polyprenyl-1,4-benzoquinol methylase: FLP23_01550.

Further reactions
* 2-Methoxy-6-all-trans-polyprenyl-1,4-benzoquinol => 5-Methoxy-2-methyl-3-(all-trans-polyprenyl)benzene-1,4-diol. S-Adenosyl-L-methionine + 2-Methoxy-6-all-trans-polyprenyl-1,4-benzoquinol <=> S-Adenosyl-L-homocysteine + 5-Methoxy-2-methyl-3-(all-trans-polyprenyl)benzene-1,4-diol (R09737, EC 2.1.1.201). Catalysed by demethylmenaquinone methyltransferase / 2-methoxy-6-polyprenyl-1,4-benzoquinol methylase: FLP23_01550.
* 2-Polyprenyl-6-methoxy-1,4-benzoquinone + S-Adenosyl-L-methionine <=> 2-Polyprenyl-3-methyl-6-methoxy-1,4-benzoquinone + S-Adenosyl-L-homocysteine (R08774). Catalysed by demethylmenaquinone methyltransferase / 2-methoxy-6-polyprenyl-1,4-benzoquinol methylase: FLP23_01550.
